MapMan bin: Cell cycle organisation > organellar DNA replication > DNA gyrase complex > subunit B
Species: Cucumis sativus L.
Database: MapMan bin assignment (PLAZA 5.0)
Identifier: 13.5.3.2
Parent bin: Cell cycle organisation > organellar DNA replication > DNA gyrase complex

Genes assigned to this bin (1):
- CsaV3_4G029550
